GDP-L-galactose biosynthesis

Organism: Manihot esculenta
Source: CassavaCyc table of unknown date (computationally predicted pathway/genome database)
The source copy stores no step order; order and directions below are inferred from shared metabolites.

Identifier: PWY-5115
Pathway class: GDP-sugar Biosynthesis
Linked pathways: GDP-α-D-mannose -> GDP-mannose biosynthesis; GDP-β-L-galactose -> L-ascorbate biosynthesis I (L-galactose pathway)
Evidence in the reference record: computational

Summary (from the reference record of this pathway):
General Information: GDP-L-galactose is a nucleotide-sugar that is used as biosynthetic precursor of L-galactosyl residues in polysaccharides and oligosaccharides in plants [PMID 15134748, 14991405]. The L-galactosyl residues of cell wall polysaccharides, as well as those of glycoproteins only represent relatively minor components of those compounds, which helps explain the relative scarcity of information available concerning their biosynthesis. Importantly, GDP-L-galactose is also used in L-ascorbate biosynthesis I (L-galactose pathway) in plants. Enzymatic steps: The key enzyme for the conversion of GDP-D-mannose to GDP-L-galactose is the bifunctional GDP-D-mannose 3",5"-epimerase (GME) which catalyzes the reversible, dual epimerization of GDP-D-mannose into both GDP-L-galactose and GDP-L-gulose [PMID 12954627, 16413588].

Reaction steps:
1. GDP-β-L-gulose <=> GDP-α-D-mannose (EC 5.1.3; RXN-7771)
   enzyme: "GDP-D-mannose-5\""-epimerase", encoded by Manes.08G134400, Manes.09G153400, Manes.15G034700
2. GDP-α-D-mannose <=> GDP-β-L-galactose (EC 5.1.3.18; RXN-1882)
   enzyme: GDP-D-mannose:GDP-L-gulose epimerase, encoded by Manes.15G034700, Manes.09G153400, Manes.08G134400

Genes (3): Manes.08G134400, Manes.09G153400, Manes.15G034700
